Pathway: Galactose metabolism - Geovibrio thiophilus
KEGG pathway gtl00052
Organism: Geovibrio thiophilus (Prokaryotes > Bacteria > Deferribacterota > Geovibrio)
Projected from a reference pathway through KEGG orthologs, so not all of it need apply to this organism.
Class: Metabolism > Carbohydrate metabolism

[Galactose degradation, Leloir pathway, galactose => alpha-D-glucose-1P (module M00632, partly present)]
Step 1: D-Galactose => alpha-D-Galactose. Reaction R10619. No gene is listed for this step.
Step 2: alpha-D-Galactose => alpha-D-Galactose 1-phosphate. Reaction R01092. No gene is listed for this step.
Step 3: alpha-D-Galactose 1-phosphate + UDP-glucose <=> UDP-alpha-D-galactose + D-Glucose 1-phosphate. UDP-glucose + alpha-D-Galactose 1-phosphate <=> D-Glucose 1-phosphate + UDP-alpha-D-galactose (R00955, EC 2.7.7.12). Catalysed by UDPglucose--hexose-1-phosphate uridylyltransferase: galT (EP073_13455).
Step 4: UDP-alpha-D-galactose <=> UDP-glucose. UDP-glucose <=> UDP-alpha-D-galactose (R00291, EC 5.1.3.2). Catalysed by UDP-glucose 4-epimerase: galE (EP073_12430).

[Further reactions]
  D-Tagatose 6-phosphate <=> D-Tagatose 1,6-bisphosphate. D-Tagatose 6-phosphate + ATP <=> D-Tagatose 1,6-bisphosphate + ADP (R03236, EC 2.7.1.11). Catalysed by 6-phosphofructokinase 1: pfkA (EP073_07245).
  D-Tagatose 6-phosphate <=> D-Tagatose 1,6-bisphosphate. CTP + D-Tagatose 6-phosphate <=> CDP + D-Tagatose 1,6-bisphosphate (R03237, EC 2.7.1.11). Catalysed by 6-phosphofructokinase 1: pfkA.
  D-Tagatose 6-phosphate <=> D-Tagatose 1,6-bisphosphate. UTP + D-Tagatose 6-phosphate <=> UDP + D-Tagatose 1,6-bisphosphate (R03238, EC 2.7.1.11). Catalysed by 6-phosphofructokinase 1: pfkA.
  D-Tagatose 6-phosphate <=> D-Tagatose 1,6-bisphosphate. ITP + D-Tagatose 6-phosphate <=> IDP + D-Tagatose 1,6-bisphosphate (R03239, EC 2.7.1.11). Catalysed by 6-phosphofructokinase 1: pfkA.
  alpha-D-Glucose <=> alpha-D-Glucose 6-phosphate. ATP + alpha-D-Glucose <=> ADP + alpha-D-Glucose 6-phosphate (R01786, EC 2.7.1.2). Catalysed by glucokinase: EP073_12250.
  D-Glucose 1-phosphate <=> UDP-glucose. UTP + D-Glucose 1-phosphate <=> Diphosphate + UDP-glucose (R00289, EC 2.7.7.9). Catalysed by UTP--glucose-1-phosphate uridylyltransferase: galU (EP073_12075).
  D-Glucose 1-phosphate <=> alpha-D-Glucose 6-phosphate (R00959, EC 5.4.2.2). Catalysed by phosphomannomutase / phosphoglucomutase: EP073_10030.
  N-Acetyl-D-galactosamine => N-Acetyl-D-galactosamine 6-phosphate. N-Acetyl-D-galactosamine + Protein N(pi)-phospho-L-histidine <=> N-Acetyl-D-galactosamine 6-phosphate + Protein histidine (R08366, EC 2.7.1.-). Catalysed by N-acetylgalactosamine PTS system EIID component: EP073_06435.
